Phosphotransferase system (PTS) - Ornithinimicrobium faecis
KEGG pathway ofa02060
Organism: Ornithinimicrobium faecis (Prokaryotes > Bacteria > Actinomycetota > Ornithinimicrobium)
Projected from a reference pathway through KEGG orthologs, so not all of it need apply to this organism.
Class: Environmental Information Processing > Membrane transport

[Interactions and regulation (reference wiring, genes placed by orthology)]
* NF556_00550 [fruK] is linked to beta-D-Fructose 1,6-bisphosphate (relation type not given).

[Genes]
* NF556_00550: PfkB family carbohydrate kinase [K00882; EC 2.7.1.56]
* ptsP (NF556_12660): (GenBank) phosphoenolpyruvate--protein phosphotransferase [K23993; EC 2.7.3.9, 2.7.1.202]
